Organism: Streptomyces paludis. Proteins placed by automatic annotation (unreviewed entries).

Member: beta-ketoacyl-[acyl-carrier-protein] synthase III (EC 2.3.1.180). Genes: fabH (DVK44_07985, A0A345HLS3), fabH (DVK44_30000, A0A345HX01), fabH (DVK44_30990, A0A345HXH5)
  malonyl-[ACP] + acetyl-CoA + H(+) = 3-oxobutanoyl-[ACP] + CO2 + CoA [RHEA:12080]
Member: 3-oxoacyl-[acyl-carrier-protein] reductase (EC 1.1.1.100). Genes: fabG (DVK44_05105, A0A345HKD6)
  a (3R)-hydroxyacyl-[ACP] + NADP(+) = a 3-oxoacyl-[ACP] + NADPH + H(+) [RHEA:17397]
Member: beta-ketoacyl-[acyl-carrier-protein] synthase I (EC 2.3.1.41); beta-ketoacyl-[acyl-carrier-protein] synthase II (EC 2.3.1.179). Genes: fabF (DVK44_07995, A0A345HLS5), DVK44_31000 (A0A345HXH7)
  a fatty acyl-[ACP] + malonyl-[ACP] + H(+) = a 3-oxoacyl-[ACP] + holo-[ACP] + CO2 [RHEA:22836]
  (9Z)-hexadecenoyl-[ACP] + malonyl-[ACP] + H(+) = 3-oxo-(11Z)-octadecenoyl-[ACP] + holo-[ACP] + CO2 [RHEA:55040]
Other members. Genes: acpP (DVK44_07990, A0A345HLS4), DVK44_32380 (A0A345HY63), DVK44_33315 (A0A345HYM5)

Pathway: fatty acid biosynthesis (lipid metabolism) in Streptomyces paludis.
